FMN biosynthesis in Vibrio pectenicida

Class: Cofactor biosynthesis. Proteins placed by automatic annotation (unreviewed entries).

Sub-pathway: FMN from riboflavin (ATP route)
Step 1 of 1: riboflavin kinase (EC 2.7.1.26); FAD synthase (EC 2.7.7.2). Genes: EJA03_13465 (A0A3R9EBX6)
  riboflavin + ATP = FMN + ADP + H(+) [RHEA:14357]
  FMN + ATP + H(+) = FAD + diphosphate [RHEA:17237]
